Chorismate biosynthesis in Xanthomonas cerealis pv. cerealis

Class: Metabolic intermediate biosynthesis. Proteins placed by automatic annotation (unreviewed entries).

Sub-pathway: chorismate from D-erythrose 4-phosphate and phosphoenolpyruvate
Step 1 of 7: 3-deoxy-7-phosphoheptulonate synthase (EC 2.5.1.54). Genes: E4A48_15230 (A0A514EFQ2)
  D-erythrose 4-phosphate + phosphoenolpyruvate + H2O = 7-phospho-2-dehydro-3-deoxy-D-arabino-heptonate + phosphate [RHEA:14717]
Step 2 of 7: 3-dehydroquinate synthase (EC 4.2.3.4). Genes: aroB (E4A48_03175, A0A514E9Z8)
  7-phospho-2-dehydro-3-deoxy-D-arabino-heptonate = 3-dehydroquinate + phosphate [RHEA:21968]
Step 3 of 7: 3-dehydroquinate dehydratase (EC 4.2.1.10). Genes: E4A48_14885 (A0A514EFJ4), aroQ (E4A48_15270, A0A514EFS3), E4A48_14880 (A0A514EGB7)
  3-dehydroquinate = 3-dehydroshikimate + H2O [RHEA:21096]
Step 4 of 7: shikimate dehydrogenase (NADP(+)) (EC 1.1.1.25). Genes: aroE (E4A48_18560, A0A514EHB2)
  shikimate + NADP(+) = 3-dehydroshikimate + NADPH + H(+) [RHEA:17737]
Step 5 of 7: shikimate kinase (EC 2.7.1.71). Genes: aroK (E4A48_03180, A0A514E9W2)
  shikimate + ATP = 3-phosphoshikimate + ADP + H(+) [RHEA:13121]
Step 6 of 7: 3-phosphoshikimate 1-carboxyvinyltransferase (EC 2.5.1.19). Genes: aroA (E4A48_06135, A0A514EBB9)
  3-phosphoshikimate + phosphoenolpyruvate = 5-O-(1-carboxyvinyl)-3-phosphoshikimate + phosphate [RHEA:21256]
Step 7 of 7: chorismate synthase (EC 4.2.3.5). Genes: aroC (E4A48_10530, A0A514EDJ8)
  5-O-(1-carboxyvinyl)-3-phosphoshikimate = chorismate + phosphate [RHEA:21020]
